Organism: Homo sapiens

Components:
- DDX4 (Probable ATP-dependent RNA helicase DDX4, UniProt Q9NQI0)
- VPS45 (Vacuolar protein sorting-associated protein 45, UniProt Q9NRW7)

hu.MAP: huMAP3_01410.1
Evidence: machine learning method evidence used in automatic assertion (ECO:0008004)

Complex: Predicted complex DDX4-VPS45
Complex Portal accession: CPX-22081